# Nutrient uptake > metal homeostasis > iron > iron storage > iron transporter (VIT)

Organism: Setaria italica
Source: MapMan bin assignment (PLAZA 5.0)

Genes assigned to this bin (2):
- Seita.7G126700
- Seita.2G197500

Identifier: 25.4.2.4.3
Parent bin: Nutrient uptake > metal homeostasis > iron > iron storage
